A KEGG organism pathway
Organism: Actinomyces sp. Chiba101 (Prokaryotes > Bacteria > Actinomycetota > Actinomyces)
The steps and any description are KEGG's general ones. This genome's genes are matched to them by orthology.

## Reactions
  L-Leucine <=> 4-Methyl-2-oxopentanoate. L-Leucine + 2-Oxoglutarate <=> 4-Methyl-2-oxopentanoate + L-Glutamate (R01090, EC 2.6.1.42). Catalysed by branched-chain amino acid aminotransferase: CHIBA101_1705.
  Enzyme N6-(dihydrolipoyl)lysine => Enzyme N6-(lipoyl)lysine. Enzyme N6-(dihydrolipoyl)lysine + NAD+ <=> Enzyme N6-(lipoyl)lysine + NADH + H+ (R07618, EC 1.8.1.4). Catalysed by dihydrolipoyl dehydrogenase: CHIBA101_1390.
  Propanoyl-CoA => (S)-Methylmalonyl-CoA. ATP + Propanoyl-CoA + HCO3- <=> ADP + Orthophosphate + (S)-Methylmalonyl-CoA (R01859, EC 6.4.1.3). Catalysed by propionyl-CoA carboxylase beta subunit: CHIBA101_1280; acetyl-CoA/propionyl-CoA/long-chain acyl-CoA carboxylase, biotin carboxylase, biotin carboxyl carrier protein: CHIBA101_1281.
  (S)-3-Hydroxyisobutyrate <=> (S)-Methylmalonate semialdehyde. (S)-3-Hydroxyisobutyrate + NAD+ <=> (S)-Methylmalonate semialdehyde + NADH + H+ (R05066, EC 1.1.1.31). Catalysed by 3-hydroxyisobutyrate dehydrogenase: CHIBA101_0379, CHIBA101_0965.
  L-Valine <=> 3-Methyl-2-oxobutanoic acid. L-Valine + 2-Oxoglutarate <=> 3-Methyl-2-oxobutanoic acid + L-Glutamate (R01214, EC 2.6.1.42). Catalysed by branched-chain amino acid aminotransferase: CHIBA101_1705.
  2-Methyl-3-oxopropanoate => Propanoyl-CoA. 2-Methyl-3-oxopropanoate + CoA + NAD+ <=> Propanoyl-CoA + CO2 + NADH + H+ (R00922, EC 1.2.1.27). Catalysed by malonate-semialdehyde dehydrogenase (acetylating) / methylmalonate-semialdehyde dehydrogenase: CHIBA101_0673.
  L-Isoleucine <=> (S)-3-Methyl-2-oxopentanoic acid. L-Isoleucine + 2-Oxoglutarate <=> (S)-3-Methyl-2-oxopentanoic acid + L-Glutamate (R02199, EC 2.6.1.42). Catalysed by branched-chain amino acid aminotransferase: CHIBA101_1705.

The pathway described above: Valine, leucine and isoleucine degradation - Actinomyces sp. Chiba101
KEGG pathway actc00280
Class: Metabolism > Amino acid metabolism
